Clusters of the STRING functional association network
Organism: Capsella rubella

NAD+ diphosphatase activity, and Diadenosine polyphosphate metabolic process: R0EZ67_9BRAS, R0G6S4_9BRAS, R0GGL2_9BRAS, R0GXX8_9BRAS, R0ICN9_9BRAS, R0IFM6_9BRAS, R0IMZ8_9BRAS
Mixed, incl. CSL zinc finger, and Serine incorporator (Serinc): R0FA89_9BRAS, R0FH41_9BRAS, R0FID1_9BRAS, R0G6C6_9BRAS, R0IBD7_9BRAS
Mixed, incl. Peptidyl-proline dioxygenase activity, and aromatic-amino-acid:2-oxoglutarate aminotransferase activity: R0EX50_9BRAS, R0F0X2_9BRAS, R0F5Y7_9BRAS, R0F9H3_9BRAS, R0FG29_9BRAS, R0FLF7_9BRAS, R0FLK9_9BRAS, R0G4X9_9BRAS, R0GLQ8_9BRAS, R0GMQ3_9BRAS, R0GPD6_9BRAS, R0GW05_9BRAS, R0H0N5_9BRAS, R0H1E4_9BRAS, R0H8I4_9BRAS, R0HCG2_9BRAS, R0HHN6_9BRAS, R0HSU0_9BRAS, R0HU41_9BRAS, R0HVY7_9BRAS, R0HYN3_9BRAS, R0I2L2_9BRAS, R0IIG6_9BRAS
Peptidyl-proline dioxygenase activity, and aromatic-amino-acid:2-oxoglutarate aminotransferase activity: R0EX50_9BRAS, R0F0X2_9BRAS, R0FLF7_9BRAS, R0G4X9_9BRAS, R0GLQ8_9BRAS, R0GMQ3_9BRAS, R0GPD6_9BRAS, R0GW05_9BRAS, R0H0N5_9BRAS, R0H1E4_9BRAS, R0H8I4_9BRAS, R0HCG2_9BRAS, R0HSU0_9BRAS, R0HU41_9BRAS, R0HYN3_9BRAS, R0I2L2_9BRAS
Procollagen-proline dioxygenase activity: R0GMQ3_9BRAS, R0GPD6_9BRAS, R0H0N5_9BRAS, R0H1E4_9BRAS, R0H8I4_9BRAS, R0HU41_9BRAS
Multifunctional methyltransferase subunit Trm112, and Putative RNA methylase family UPF0020: R0FPB2_9BRAS, R0GXN3_9BRAS, R0I5V2_9BRAS, R0I752_9BRAS, R0I993_9BRAS
Mixed, incl. Peptidase S33, and Shikimate / quinate 5-dehydrogenase: R0F0X2_9BRAS, R0G4X9_9BRAS, R0GW05_9BRAS, R0HSU0_9BRAS, R0I2L2_9BRAS
Mostly uncharacterized, incl. Protein NPG1-like, and Hyccin: R0EU93_9BRAS, R0F6U5_9BRAS, R0FCP5_9BRAS, R0FDS1_9BRAS, R0FGW2_9BRAS, R0FHH8_9BRAS, R0FHK5_9BRAS, R0FN53_9BRAS, R0FSK8_9BRAS, R0FUW0_9BRAS, R0FVN3_9BRAS, R0FZN3_9BRAS, R0G2G0_9BRAS, R0G809_9BRAS, R0GCU4_9BRAS, R0GGJ0_9BRAS, R0GGK9_9BRAS, R0GIX2_9BRAS, R0GJH7_9BRAS, R0GLF3_9BRAS, R0GLI1_9BRAS, R0GLK1_9BRAS, R0GQ77_9BRAS, R0GSR7_9BRAS, R0GTK8_9BRAS, R0GTL9_9BRAS, R0GUT0_9BRAS, R0GVA7_9BRAS, R0GVZ4_9BRAS, R0GXS1_9BRAS, R0GY36_9BRAS, R0H1L5_9BRAS, R0HB85_9BRAS, R0HBJ5_9BRAS, R0HED4_9BRAS, R0HFM8_9BRAS, R0HI04_9BRAS, R0HI86_9BRAS, R0HIG6_9BRAS, R0HP54_9BRAS, R0HPV7_9BRAS, R0HUW1_9BRAS, R0HVC6_9BRAS, R0HX65_9BRAS, R0HYJ5_9BRAS, R0HZS7_9BRAS, R0I3M9_9BRAS, R0IA81_9BRAS, R0IE14_9BRAS, R0IEQ3_9BRAS, R0IQJ1_9BRAS, R0IQM8_9BRAS
Mostly uncharacterized, incl. DNA repair REX1-B, and PHD finger protein 12: R0EU93_9BRAS, R0F6U5_9BRAS, R0FDS1_9BRAS, R0FGW2_9BRAS, R0FHH8_9BRAS, R0FHK5_9BRAS, R0FN53_9BRAS, R0FSK8_9BRAS, R0FUW0_9BRAS, R0FVN3_9BRAS, R0FZN3_9BRAS, R0G2G0_9BRAS, R0G809_9BRAS, R0GCU4_9BRAS, R0GGJ0_9BRAS, R0GGK9_9BRAS, R0GIX2_9BRAS, R0GJH7_9BRAS, R0GLK1_9BRAS, R0GTK8_9BRAS, R0GTL9_9BRAS, R0GUT0_9BRAS, R0GVA7_9BRAS, R0GXS1_9BRAS, R0GY36_9BRAS, R0H1L5_9BRAS, R0HBJ5_9BRAS, R0HED4_9BRAS, R0HI04_9BRAS, R0HI86_9BRAS, R0HIG6_9BRAS, R0HP54_9BRAS, R0HPV7_9BRAS, R0HUW1_9BRAS, R0HVC6_9BRAS, R0HX65_9BRAS, R0HYJ5_9BRAS, R0HZS7_9BRAS, R0I3M9_9BRAS, R0IA81_9BRAS, R0IE14_9BRAS, R0IEQ3_9BRAS, R0IQJ1_9BRAS, R0IQM8_9BRAS
Mostly uncharacterized, incl. PHD finger protein 12, and SBP domain: R0FDS1_9BRAS, R0FGW2_9BRAS, R0FHH8_9BRAS, R0FN53_9BRAS, R0FUW0_9BRAS, R0FVN3_9BRAS, R0G2G0_9BRAS, R0G809_9BRAS, R0GGJ0_9BRAS, R0GGK9_9BRAS, R0GJH7_9BRAS, R0GTK8_9BRAS, R0GTL9_9BRAS, R0GUT0_9BRAS, R0GVA7_9BRAS, R0GXS1_9BRAS, R0H1L5_9BRAS, R0HBJ5_9BRAS, R0HED4_9BRAS, R0HI04_9BRAS, R0HP54_9BRAS, R0HUW1_9BRAS, R0HVC6_9BRAS, R0HYJ5_9BRAS, R0I3M9_9BRAS, R0IA81_9BRAS, R0IEQ3_9BRAS, R0IQM8_9BRAS
Mixed, incl. PHD finger protein 12, and TBC/RABGAPs: R0FDS1_9BRAS, R0FN53_9BRAS, R0FUW0_9BRAS, R0FVN3_9BRAS, R0G2G0_9BRAS, R0GGJ0_9BRAS, R0GGK9_9BRAS, R0GJH7_9BRAS, R0GTK8_9BRAS, R0GUT0_9BRAS, R0H1L5_9BRAS, R0HED4_9BRAS, R0HI04_9BRAS, R0HUW1_9BRAS, R0HVC6_9BRAS, R0HYJ5_9BRAS, R0I3M9_9BRAS, R0IQM8_9BRAS
Mixed, incl. TBC/RABGAPs, and Homeobox-DDT domain protein RLT1/2: R0FDS1_9BRAS, R0FN53_9BRAS, R0FUW0_9BRAS, R0FVN3_9BRAS, R0G2G0_9BRAS, R0GGK9_9BRAS, R0GJH7_9BRAS, R0GTK8_9BRAS, R0GUT0_9BRAS, R0HI04_9BRAS, R0HVC6_9BRAS, R0HYJ5_9BRAS, R0I3M9_9BRAS
Homeobox-DDT domain protein RLT1/2, and TBC/RABGAPs: R0FUW0_9BRAS, R0FVN3_9BRAS, R0G2G0_9BRAS, R0GJH7_9BRAS, R0HVC6_9BRAS
Mixed, incl. Tudor domain, and PHD finger protein 12: R0GGJ0_9BRAS, R0H1L5_9BRAS, R0HED4_9BRAS, R0HUW1_9BRAS, R0IQM8_9BRAS
Mixed, incl. NusB family, and Uncharacterized GPI-anchored protein At1g61900-lke: R0FHH8_9BRAS, R0GVA7_9BRAS, R0GXS1_9BRAS, R0HP54_9BRAS, R0IA81_9BRAS, R0IEQ3_9BRAS
Mostly uncharacterized, incl. DNA repair REX1-B, and Calcium sensing receptor, plant: R0EU93_9BRAS, R0F6U5_9BRAS, R0FSK8_9BRAS, R0FZN3_9BRAS, R0GCU4_9BRAS, R0GIX2_9BRAS, R0GLK1_9BRAS, R0GY36_9BRAS, R0HI86_9BRAS, R0HIG6_9BRAS, R0HPV7_9BRAS, R0HZS7_9BRAS, R0IE14_9BRAS, R0IQJ1_9BRAS
Mixed, incl. DNA repair REX1-B, and Domain of unknown function DUF2470: R0EU93_9BRAS, R0F6U5_9BRAS, R0FZN3_9BRAS, R0GIX2_9BRAS, R0GY36_9BRAS, R0HIG6_9BRAS, R0HPV7_9BRAS, R0HZS7_9BRAS
Protein NPG1-like, and Hyccin: R0GLF3_9BRAS, R0GLI1_9BRAS, R0GQ77_9BRAS, R0GSR7_9BRAS, R0HB85_9BRAS
Mostly uncharacterized, incl. Coiled-coil domain-containing protein SCD2-like, and TMEM192 family: R0F4T7_9BRAS, R0FCW3_9BRAS, R0FIH7_9BRAS, R0FP56_9BRAS, R0FRY3_9BRAS, R0G344_9BRAS, R0G5S9_9BRAS, R0GQB7_9BRAS, R0GRY9_9BRAS, R0GSD1_9BRAS, R0GXN0_9BRAS, R0GYE4_9BRAS, R0H0L0_9BRAS, R0H2H8_9BRAS, R0H5P3_9BRAS, R0H695_9BRAS, R0H760_9BRAS, R0H7Y7_9BRAS, R0H908_9BRAS, R0HKR2_9BRAS, R0HR34_9BRAS, R0HWF0_9BRAS, R0I8W9_9BRAS, R0IC79_9BRAS, R0ILH8_9BRAS, R0IML8_9BRAS, R0IQM1_9BRAS, R0IQV8_9BRAS
Mixed, incl. Coiled-coil domain-containing protein SCD2-like, and uDENN domain: R0FIH7_9BRAS, R0GRY9_9BRAS, R0GXN0_9BRAS, R0GYE4_9BRAS, R0H0L0_9BRAS, R0H695_9BRAS, R0H760_9BRAS, R0I8W9_9BRAS, R0IC79_9BRAS, R0ILH8_9BRAS, R0IML8_9BRAS, R0IQM1_9BRAS
Mixed, incl. Phytol kinase activity, and Polyribonucleotide 5-hydroxyl-kinase Clp1/Grc3: R0GSU4_9BRAS, R0GTI7_9BRAS, R0GVF4_9BRAS, R0HA06_9BRAS, R0IF96_9BRAS
Coiled-coil domain-containing protein SCD2-like, and Chk1/Chk2(Cds1) mediated inactivation of Cyclin B:Cdk1 complex: R0FIH7_9BRAS, R0GXN0_9BRAS, R0GYE4_9BRAS, R0H0L0_9BRAS, R0H695_9BRAS
Mixed, incl. TMEM192 family, and GTPase activation: R0F4T7_9BRAS, R0FCW3_9BRAS, R0FRY3_9BRAS, R0G344_9BRAS, R0GQB7_9BRAS, R0H2H8_9BRAS, R0H5P3_9BRAS, R0H7Y7_9BRAS, R0H908_9BRAS, R0HWF0_9BRAS
Mixed, incl. GTPase activation, and TRAPPII protein complex: R0FCW3_9BRAS, R0G344_9BRAS, R0GQB7_9BRAS, R0H5P3_9BRAS, R0HWF0_9BRAS
Mixed, incl. Negative regulation of cell differentiation, and PWWP domain: R0EVN9_9BRAS, R0EX85_9BRAS, R0F144_9BRAS, R0FCH6_9BRAS, R0G001_9BRAS, R0GGK2_9BRAS, R0GKC0_9BRAS, R0GPB7_9BRAS, R0GPQ1_9BRAS, R0H4Y9_9BRAS, R0HFU9_9BRAS, R0I1T4_9BRAS
PWWP domain, and Sister chromatid cohesion protein Pds5: R0F144_9BRAS, R0FCH6_9BRAS, R0G001_9BRAS, R0GGK2_9BRAS, R0GPB7_9BRAS, R0GPQ1_9BRAS
Negative regulation of cell differentiation, and Protein of unknown function (DUF1645): R0EVN9_9BRAS, R0EX85_9BRAS, R0GKC0_9BRAS, R0H4Y9_9BRAS, R0HFU9_9BRAS, R0I1T4_9BRAS
Mixed, incl. HAUS complex, and Mitotic spindle microtubule: R0EVC6_9BRAS, R0F1Z4_9BRAS, R0F2L8_9BRAS, R0FUV1_9BRAS, R0GJL7_9BRAS, R0GKG9_9BRAS, R0GKH3_9BRAS, R0GRS9_9BRAS, R0GS27_9BRAS, R0GUU4_9BRAS, R0GUY3_9BRAS, R0HU56_9BRAS, R0HZ85_9BRAS, R0I056_9BRAS, R0IER5_9BRAS, R0IN51_9BRAS
Mixed, incl. Calponin homology (CH) domain, and CDCA7/CDA7L: R0F1Z4_9BRAS, R0F2L8_9BRAS, R0FUV1_9BRAS, R0GJL7_9BRAS, R0GKG9_9BRAS, R0GKH3_9BRAS, R0IER5_9BRAS, R0IN51_9BRAS
HAUS complex: R0EVC6_9BRAS, R0GS27_9BRAS, R0GUU4_9BRAS, R0GUY3_9BRAS, R0HU56_9BRAS, R0HZ85_9BRAS
Transcription facto Tfc3-like, and Protein of unknown function DUF2045: R0GFZ9_9BRAS, R0GTU5_9BRAS, R0HI40_9BRAS, R0HZE4_9BRAS, R0I3D7_9BRAS
Mostly uncharacterized, incl. PXA domain, and Maturation of LSU-rRNA from tricistronic rRNA transcript (SSU-rRNA, 5.8S rRNA, LSU-rRNA): R0EVC7_9BRAS, R0F2E4_9BRAS, R0F3F8_9BRAS, R0FNQ4_9BRAS, R0FU47_9BRAS, R0FVM8_9BRAS, R0G2C4_9BRAS, R0G2N6_9BRAS, R0G2W3_9BRAS, R0GFW5_9BRAS, R0GIZ9_9BRAS, R0GKT4_9BRAS, R0GLY2_9BRAS, R0GNF8_9BRAS, R0GP31_9BRAS, R0GP62_9BRAS, R0GSF6_9BRAS, R0GSW6_9BRAS, R0GT08_9BRAS, R0GU91_9BRAS, R0GUD7_9BRAS, R0GUT7_9BRAS, R0GX90_9BRAS, R0GZ18_9BRAS, R0GZH5_9BRAS, R0H0F6_9BRAS, R0H3B7_9BRAS, R0H3Z1_9BRAS, R0H4G2_9BRAS, R0H4S8_9BRAS, R0H5B3_9BRAS, R0H6B9_9BRAS, R0H6P8_9BRAS, R0H803_9BRAS, R0H8I1_9BRAS, R0HAX8_9BRAS, R0HB94_9BRAS, R0HHG9_9BRAS, R0HL89_9BRAS, R0HM67_9BRAS, R0HNB1_9BRAS, R0HPD7_9BRAS, R0HUQ2_9BRAS, R0HWH6_9BRAS, R0HX72_9BRAS, R0HXN5_9BRAS, R0HYS5_9BRAS, R0I0C5_9BRAS, R0I2V7_9BRAS, R0I5G5_9BRAS, R0IAG0_9BRAS, R0ID42_9BRAS, R0ILM7_9BRAS, R0INU0_9BRAS
Mostly uncharacterized, incl. PXA domain, and Ribosome 60S biogenesis N-terminal: R0EVC7_9BRAS, R0F2E4_9BRAS, R0F3F8_9BRAS, R0FU47_9BRAS, R0FVM8_9BRAS, R0G2N6_9BRAS, R0G2W3_9BRAS, R0GFW5_9BRAS, R0GIZ9_9BRAS, R0GKT4_9BRAS, R0GLY2_9BRAS, R0GNF8_9BRAS, R0GP31_9BRAS, R0GP62_9BRAS, R0GSW6_9BRAS, R0GT08_9BRAS, R0GU91_9BRAS, R0GUD7_9BRAS, R0GUT7_9BRAS, R0GX90_9BRAS, R0H0F6_9BRAS, R0H3B7_9BRAS, R0H3Z1_9BRAS, R0H4G2_9BRAS, R0H4S8_9BRAS, R0H5B3_9BRAS, R0H6B9_9BRAS, R0H803_9BRAS, R0H8I1_9BRAS, R0HAX8_9BRAS, R0HB94_9BRAS, R0HHG9_9BRAS, R0HL89_9BRAS, R0HM67_9BRAS, R0HNB1_9BRAS, R0HPD7_9BRAS, R0HUQ2_9BRAS, R0HWH6_9BRAS, R0HX72_9BRAS, R0HXN5_9BRAS, R0HYS5_9BRAS, R0I0C5_9BRAS, R0I2V7_9BRAS, R0I5G5_9BRAS, R0IAG0_9BRAS, R0ID42_9BRAS, R0ILM7_9BRAS, R0INU0_9BRAS
Mostly uncharacterized, incl. PXA domain, and Ribosome 60S biogenesis N-terminal: R0EVC7_9BRAS, R0F2E4_9BRAS, R0F3F8_9BRAS, R0FU47_9BRAS, R0FVM8_9BRAS, R0G2N6_9BRAS, R0G2W3_9BRAS, R0GIZ9_9BRAS, R0GKT4_9BRAS, R0GLY2_9BRAS, R0GNF8_9BRAS, R0GP31_9BRAS, R0GP62_9BRAS, R0GSW6_9BRAS, R0GT08_9BRAS, R0GU91_9BRAS, R0GUD7_9BRAS, R0GUT7_9BRAS, R0GX90_9BRAS, R0H0F6_9BRAS, R0H3Z1_9BRAS, R0H4G2_9BRAS, R0H5B3_9BRAS, R0H6B9_9BRAS, R0H8I1_9BRAS, R0HAX8_9BRAS, R0HB94_9BRAS, R0HHG9_9BRAS, R0HL89_9BRAS, R0HM67_9BRAS, R0HNB1_9BRAS, R0HPD7_9BRAS, R0HWH6_9BRAS, R0HX72_9BRAS, R0I0C5_9BRAS, R0I2V7_9BRAS, R0I5G5_9BRAS, R0IAG0_9BRAS, R0ILM7_9BRAS
Mostly uncharacterized, incl. PXA domain, and Ribosome 60S biogenesis N-terminal: R0EVC7_9BRAS, R0FU47_9BRAS, R0FVM8_9BRAS, R0G2N6_9BRAS, R0GIZ9_9BRAS, R0GKT4_9BRAS, R0GLY2_9BRAS, R0GNF8_9BRAS, R0GP62_9BRAS, R0GSW6_9BRAS, R0GU91_9BRAS, R0GUT7_9BRAS, R0GX90_9BRAS, R0H3Z1_9BRAS, R0H5B3_9BRAS, R0H6B9_9BRAS, R0H8I1_9BRAS, R0HB94_9BRAS, R0HHG9_9BRAS, R0HL89_9BRAS, R0HM67_9BRAS, R0HNB1_9BRAS, R0HWH6_9BRAS, R0HX72_9BRAS, R0I0C5_9BRAS, R0I2V7_9BRAS, R0I5G5_9BRAS, R0IAG0_9BRAS
Mostly uncharacterized, incl. Ribosome 60S biogenesis N-terminal, and Hobbit: R0EVC7_9BRAS, R0FU47_9BRAS, R0FVM8_9BRAS, R0GIZ9_9BRAS, R0GKT4_9BRAS, R0GLY2_9BRAS, R0GNF8_9BRAS, R0GSW6_9BRAS, R0GX90_9BRAS, R0H3Z1_9BRAS, R0H5B3_9BRAS, R0H8I1_9BRAS, R0HB94_9BRAS, R0HHG9_9BRAS, R0HL89_9BRAS, R0HM67_9BRAS, R0HWH6_9BRAS, R0HX72_9BRAS, R0I2V7_9BRAS, R0I5G5_9BRAS, R0IAG0_9BRAS
Mostly uncharacterized, incl. Midbody, and Peptidase M28 family: R0EVC7_9BRAS, R0GIZ9_9BRAS, R0GKT4_9BRAS, R0GLY2_9BRAS, R0GX90_9BRAS, R0H3Z1_9BRAS, R0H5B3_9BRAS, R0HHG9_9BRAS, R0HM67_9BRAS, R0HWH6_9BRAS, R0HX72_9BRAS, R0I2V7_9BRAS, R0I5G5_9BRAS
Mixed, incl. Histone reader activity, and HUWE1/REV1, ubiquitin-binding motif: R0EVC7_9BRAS, R0GIZ9_9BRAS, R0GKT4_9BRAS, R0GLY2_9BRAS, R0H3Z1_9BRAS
Mixed, incl. Domain of unknown function DUF4042, and N-terminal domain of CBF1 interacting co-repressor CIR: R0GX90_9BRAS, R0HWH6_9BRAS, R0HX72_9BRAS, R0I2V7_9BRAS, R0I5G5_9BRAS
Mixed, incl. Ribosome 60S biogenesis N-terminal, and Glycoside hydrolase, family 14, conserved site: R0FU47_9BRAS, R0FVM8_9BRAS, R0GNF8_9BRAS, R0GSW6_9BRAS, R0H8I1_9BRAS, R0HB94_9BRAS
